Organism: Vagococcus salmoninarum. Proteins placed by automatic annotation (unreviewed entries).

Sub-pathway: IMP from hypoxanthine
Step 1 of 1: hypoxanthine phosphoribosyltransferase (EC 2.4.2.8). Genes: CBF35_14195 (A0A429ZCP7)
  GMP + diphosphate = guanine + 5-phospho-alpha-D-ribose 1-diphosphate [RHEA:25424]
  IMP + diphosphate = hypoxanthine + 5-phospho-alpha-D-ribose 1-diphosphate [RHEA:17973]

Pathway: IMP biosynthesis via salvage pathway (purine metabolism) in Vagococcus salmoninarum.
